MapMan bin: Amino acid metabolism > degradation > branched-chain amino acid > branched-chain alpha-keto acid dehydrogenase complex > E1 2-oxoisovalerate dehydrogenase subcomplex
Species: Calamus simplicifolius
Database: MapMan bin assignment (PLAZA 5.0)
Identifier: 4.2.7.2.1
Parent bin: Amino acid metabolism > degradation > branched-chain amino acid > branched-chain alpha-keto acid dehydrogenase complex
Child terms with annotated genes: Amino acid metabolism > degradation > branched-chain amino acid > branched-chain alpha-keto acid dehydrogenase complex > E1 2-oxoisovalerate dehydrogenase subcomplex > subunit alpha (2); Amino acid metabolism > degradation > branched-chain amino acid > branched-chain alpha-keto acid dehydrogenase complex > E1 2-oxoisovalerate dehydrogenase subcomplex > subunit beta (1)

Amino acid metabolism > degradation > branched-chain amino acid > branched-chain alpha-keto acid dehydrogenase complex > E1 2-oxoisovalerate dehydrogenase subcomplex > subunit alpha (2):
CALSI_Maker00023321, CALSI_Maker00028490

Amino acid metabolism > degradation > branched-chain amino acid > branched-chain alpha-keto acid dehydrogenase complex > E1 2-oxoisovalerate dehydrogenase subcomplex > subunit beta (1):
CALSI_Maker00006010
